Creatine biosynthesis in Canis lupus familiaris

Class: Amine and polyamine biosynthesis. Proteins placed by automatic annotation (unreviewed entries).

Sub-pathway: creatine from L-arginine and glycine
Step 1 of 2: glycine amidinotransferase (EC 2.1.4.1). Genes: Q6IU04
  L-arginine + glycine = guanidinoacetate + L-ornithine [RHEA:13201]
  4-aminobutanoate + L-arginine = 4-guanidinobutanoate + L-ornithine [RHEA:75939]
  beta-alanine + L-arginine = 3-guanidinopropanoate + L-ornithine [RHEA:75943]
  taurine + L-arginine = taurocyamine + L-ornithine [RHEA:75947]
Step 1 of 2: glycine amidinotransferase (EC 2.1.4.1). Genes: GATM (A0A8I3QPK3)
  L-arginine + glycine = guanidinoacetate + L-ornithine [RHEA:13201]
  4-aminobutanoate + L-arginine = 4-guanidinobutanoate + L-ornithine [RHEA:75939]
  taurine + L-arginine = taurocyamine + L-ornithine [RHEA:75947]
  beta-alanine + L-arginine = 3-guanidinopropanoate + L-ornithine [RHEA:75943]
Step 1 of 2: glycine amidinotransferase (EC 2.1.4.1). Genes: GATM (A0A8I3Q572)
  L-arginine + glycine = guanidinoacetate + L-ornithine [RHEA:13201]
  beta-alanine + L-arginine = 3-guanidinopropanoate + L-ornithine [RHEA:75943]
  4-aminobutanoate + L-arginine = 4-guanidinobutanoate + L-ornithine [RHEA:75939]
  taurine + L-arginine = taurocyamine + L-ornithine [RHEA:75947]
Step 2 of 2: guanidinoacetate N-methyltransferase (EC 2.1.1.2). Genes: GAMT (A0A8I3NN13)
  guanidinoacetate + S-adenosyl-L-methionine = creatine + S-adenosyl-L-homocysteine + H(+) [RHEA:10656]

Not placed at a step:
Other members. Genes: GAMT (A0A8I3NN25)
